UDP-alpha-D-xylose biosynthesis in Ancylomarina salipaludis

Class: Nucleotide-sugar biosynthesis. Proteins placed by automatic annotation (unreviewed entries).

Other members. Genes: EO244_09315 (A0A4V1N042)
